Organism: Elaeis guineensis
Source: MapMan bin assignment (PLAZA 5.0)

Metallothionein (4):
p5.00_sc00098_p0027, p5.00_sc00098_p0026, p5.00_sc00135_p0020, p5.00_sc00069_p0073

MapMan bin: External stimuli response > toxic compounds > heavy metal
Identifier: 26.7.1
Parent bin: External stimuli response > toxic compounds
Child terms with annotated genes: External stimuli response > toxic compounds > heavy metal > metallothionein (4)
